Organism: Desulfobacula phenolica. Proteins placed by automatic annotation (unreviewed entries).

Sub-pathway: IMP from hypoxanthine
Step 1 of 1: hypoxanthine phosphoribosyltransferase (EC 2.4.2.8). Genes: SAMN04487931_10885 (A0A1H2ICI2)
  GMP + diphosphate = guanine + 5-phospho-alpha-D-ribose 1-diphosphate [RHEA:25424]
  IMP + diphosphate = hypoxanthine + 5-phospho-alpha-D-ribose 1-diphosphate [RHEA:17973]

Pathway: IMP biosynthesis via salvage pathway (purine metabolism) in Desulfobacula phenolica.
